Organism: Oryza glaberrima

Inferred computationally, by protein orthology, from the curated rice pathway; names of forms and residue numbers follow that pathway's proteins.

Steps:

1. 3-phosphoshikimate 1-carboxyvinyltransferase
Equation: IPPP + FAPP => geranylgeranyl diphosphate + PPi
Location: plastid stroma
Enzyme or catalyst: 3-phosphoshikimate 1-carboxyvinyltransferase, geranylgeranyl diphosphate synthase activity (EC 2.5.1.29)
Where:
  IPPP = isopentenyl diphosphate(3-)
  FAPP = 2-trans,6-trans-farnesyl diphosphate(3-)
  geranylgeranyl diphosphate = 2-trans,6-trans,10-trans-geranylgeranyl diphosphate
  3-phosphoshikimate 1-carboxyvinyltransferase = any of LOC127785499, ORGLA01G0406600

Members (2): LOC127785499, ORGLA01G0406600

These steps make up the pathway: Geranylgeranyldiphosphate biosynthesis II (plastidic)
Plant Reactome R-OGL-1119545; GO: geranylgeranyl diphosphate biosynthetic process (GO:0033386)

Part of: Secondary metabolism